AGORA2 Collinsella aerofaciens ERR2230112: Tryptophan metabolism
Organism: Collinsella aerofaciens ERR2230112
5 reactions.

1. anthranilate synthase (ANS), EC 4.1.3.27
   chorismate + L-glutamine => anthranilate + L-glutamate + H+ + Pyruvate  (cytosol)

2. anthranilate phosphoribosyltransferase (ANPRT), EC 2.4.2.18
   anthranilate + 5-Phospho-alpha-D-ribose 1-diphosphate => Diphosphate + N-(5-Phospho-D-ribosyl)anthranilate  (cytosol)

3. phosphoribosylanthranilate isomerase (PRAI), EC 5.3.1.24
   N-(5-Phospho-D-ribosyl)anthranilate <=> 1-(2-Carboxyphenylamino)-1-deoxy-D-ribulose 5-phosphate  (cytosol)

4. indole-3-glycerol-phosphate synthase (IGPS), EC 4.1.1.48
   1-(2-Carboxyphenylamino)-1-deoxy-D-ribulose 5-phosphate + H+ => C-(3-Indolyl)-glycerol 3-phosphate + CO2 + H2O  (cytosol)

5. tryptophan synthase (indoleglycerol phosphate) (TRPS1), EC 4.2.1.20
   C-(3-Indolyl)-glycerol 3-phosphate + L-serine => Glyceraldehyde 3-phosphate + H2O + L-tryptophan  (cytosol)